Organism: Nomascus leucogenys. Proteins placed by automatic annotation (unreviewed entries).

Member: purine-nucleoside phosphorylase (EC 2.4.2.1). Genes: ENSNLEG00000031270.1 (A0A2I3G2Q9)
  a purine D-ribonucleoside + phosphate = a purine nucleobase + alpha-D-ribose 1-phosphate [RHEA:19805]
Member: purine-nucleoside phosphorylase (EC 2.4.2.1). Genes: PNP (G1RJF4)
  inosine + phosphate = alpha-D-ribose 1-phosphate + hypoxanthine [RHEA:27646]
  guanosine + phosphate = alpha-D-ribose 1-phosphate + guanine [RHEA:13233]
  2'-deoxyinosine + phosphate = 2-deoxy-alpha-D-ribose 1-phosphate + hypoxanthine [RHEA:27750]
  2'-deoxyguanosine + phosphate = 2-deoxy-alpha-D-ribose 1-phosphate + guanine [RHEA:27738]

Pathway: purine nucleoside salvage (purine metabolism) in Nomascus leucogenys.
